polyisoprenoid biosynthesis

Organism: Boechera stricta
Source: BstrictaCyc enzyme list, placed on PMN pathways by enzyme name (computationally predicted pathway/genome database)

Reaction steps:
1. geranyl diphosphate + 3-methylbut-3-en-1-yl diphosphate => (2E,6E)-farnesyl diphosphate + diphosphate (EC 2.5.1.10; FPPSYN-RXN)
   enzyme: farnesyl diphosphate synthase, encoded by Bostr.7867s1538, Bostr.14419s0069, Bostr.12494s0001, Bostr.30275s0174, Bostr.26675s0218, Bostr.28243s0006, Bostr.27895s0114, Bostr.25542s0031, Bostr.19424s0642, Bostr.19424s0641
2. (2E,6E)-farnesyl diphosphate + 3-methylbut-3-en-1-yl diphosphate => 2-cis,6-trans,10-trans-geranylgeranyl diphosphate + diphosphate (EC 2.5.1; RXN0-5180)
   no enzyme is linked to this step in the database
3. a di-trans, poly-cis-polyisoprenyl diphosphate + 3-methylbut-3-en-1-yl diphosphate => diphosphate + a di-trans, poly-cis-polyisoprenyl diphosphate (EC 2.5.1; UPPSYN-RXN)
   no enzyme is linked to this step in the database
   follows step 1
4. an all-trans-polyisoprenyl diphosphate + 3-methylbut-3-en-1-yl diphosphate => an all-trans-polyisoprenyl diphosphate + diphosphate (EC 2.5.1; OPPSYN-RXN)
   no enzyme is linked to this step in the database
   follows step 1

Genes (10): Bostr.7867s1538, Bostr.14419s0069, Bostr.12494s0001, Bostr.30275s0174, Bostr.26675s0218, Bostr.28243s0006, Bostr.27895s0114, Bostr.25542s0031, Bostr.19424s0642, Bostr.19424s0641

Identifier: PWYQT-4449
Pathway class: Cofactor, Carrier, and Vitamin Biosynthesis
Linked pathways: geranyl diphosphate -> geranyl diphosphate biosynthesis; all-trans-nonaprenyl diphosphate -> plastoquinol-9 biosynthesis I

Summary (from the reference record of this pathway):
General Information: Polyisoprenoid alcohols, such as polyisoprenols, are ubiquitous (even though they can be minor components) in membranes of most living organisms from bacteria, plants and mammals. They are hydrophobic linear polymers, consisting of up to twenty isoprene residues or a hundred carbon atoms (or many more in plants especially), linked head-to-tail, with a hydroxy group at one end (α-residue) and a hydrogen atom at the other (ω-end). In, polyprenols the α-residue has a double bond, which distinguishes them from the a dolichols (or dihydropolyprenols) where the double bond in the α-residue is hydroxylated. Polyisoprenoid alcohols are further differentiated by the geometrical configuration of the double bonds into three subgroups: (i) ω-di-trans-poly-cis-α, ω-tri-trans-poly-cis-α (rubber) (both subgroups are represented by the a cis,trans-polyisoprenyl diphosphate branch of this pathway), and ω-all-trans-α (an all-trans-polyisoprenyl diphosphate branch). For many years, it was assumed that polyprenols were only present in bacteria and plants, especially photosynthetic tissues, whereas dolichols were found in mammals or yeasts, but it is now known that dolichols can also occur at low levels in bacteria and plants and polyprenols in animal cells. Within a given species, components of one chain-length may predominate, but other homologues are usually present. The chain length of the main polyisoprenoid alcohols varies from 11 isoprene units in eubacteria, to 16 or 17 in Drosophila, 15 and 16 in yeasts, 19 in hamsters and 20 in pigs and humans. In plants, the range is from 8 to 22 units, but some species of plant have an additional class of polyprenols with up to 5000 units (rubbers [PMID 10803889]). In tissues, polyisoprenoid alcohols can be present in the free form, esterified with acetate or fatty acids, phosphorylated or monoglycosylated phosphorylated (various forms), depending on species and tissue. In Arabidopsis and many other higher plants, one of the most common trans-polyisoprenol is all-trans-nonaprenyl diphosphate, which contains nine isoprene units and is essential in the biosynthesis of plant quinones, such as ubiquinone-9 (UQ-9) and plastoquinone-9 (PQ-9) [PMID 12437513]. Plastoquinone and ubiquinone are known to be major prenylquinones in plants. Plastoquinone is essential for photosynthetic electron transfer in the chloroplast and ubiquinone is essential for respiratory electron transfer in the mitochondrion. Both quinones have the isoprenylated tail in the quinone structure moiety and the length of the prenyl side chain differs between species. Most plants possess nine or 10 units of the isoprenoid side chain of plastoquinone and ubiquinone: Arabidopsis contains PQ-9 and UQ-9. Two polyprenyl diphosphate synthases catalyzing this reaction have been identified in Arabidopsis (SPS1 and SPS2). SPS1 was shown to catalyze the formation of a range of polyprenyl diphosphate products when incubated in the presence of isopentenyl diphosphate and (2E,6E)-farnesyl diphosphate or geranylgeranyl diphosphate [PMID 15653808].
